Organism: Methanosarcina mazei Go1, genome GCF_000007065.1 (Euryarchaeota); 1 of 3 orthologous groups of one pathway present.

- ThrC, Threonine synthase (COG0498; EC 4.2.3.1): MM_RS00680 (WP_011032087.1, 416 aa), MM_RS01550 (WP_011032236.1, 405 aa)
Not found in this genome: ThrB (COG0083), SrkA (COG2334)

Pathway or system: Threonine biosynthesis.
